Pathway: Toluene degradation - Prescottella defluvii
KEGG pathway pdef00623
Organism: Prescottella defluvii (Prokaryotes > Bacteria > Actinomycetota > Prescottella)
Genes are placed on KEGG's reference pathway by orthology. The organism may not use every step.
Only part of this genome's gene assignments is listed here.
Class: Metabolism > Xenobiotics biodegradation and metabolism

[Reactions]
4-Methylcatechol => 3-Methyl-cis,cis-hexadienedioate. 4-Methylcatechol + Oxygen <=> 3-Methyl-cis,cis-hexadienedioate (R05299, EC 1.13.11.1). Catalysed by catechol 1,2-dioxygenase: catA (P9209_24900).
3-Methyl-cis,cis-hexadienedioate => 4-Methylmuconolactone. 4-Methylmuconolactone <=> 3-Methyl-cis,cis-hexadienedioate (R05300, EC 5.5.1.1). Catalysed by muconate cycloisomerase: P9209_24895.
3-Methyl-cis,cis-hexadienedioate <=> 3-Methylmuconolactone (R09229, EC 5.5.1.1). Catalysed by muconate cycloisomerase: P9209_24895.
3-Chloro-2-methyldienelactone => 3-Chloro-2-methylmaleylacetate. 3-Chloro-2-methyldienelactone + H2O <=> 3-Chloro-2-methylmaleylacetate (R09220, EC 3.1.1.45). Catalysed by carboxymethylenebutenolidase: P9209_28540.
2-Chloro-5-methyl-cis-dienelactone => 2-Chloro-5-methylmaleylacetate. 2-Chloro-5-methyl-cis-dienelactone + H2O <=> 2-Chloro-5-methylmaleylacetate (R09222, EC 3.1.1.45). Catalysed by carboxymethylenebutenolidase: P9209_28540.
